Lipoprotein biosynthesis (diacylglyceryl transfer) in Rugamonas rubra

Class: Protein modification. Proteins placed by automatic annotation (unreviewed entries).

Member: phosphatidylglycerol--prolipoprotein diacylglyceryl transferase (EC 2.5.1.145). Genes: lgt (SAMN02982985_01154, A0A1I4JQZ9)
  L-cysteinyl-[prolipoprotein] + a 1,2-diacyl-sn-glycero-3-phospho-(1'-sn-glycerol) = an S-1,2-diacyl-sn-glyceryl-L-cysteinyl-[prolipoprotein] + sn-glycerol 1-phosphate + H(+) [RHEA:56712]
